Organism: Photorhabdus temperata J3. Proteins placed by automatic annotation (unreviewed entries).

Sub-pathway: D-fructose 6-phosphate from N-acetylneuraminate
Step 5 of 5: glucosamine-6-phosphate deaminase (EC 3.5.99.6). Genes: nagB (O185_09110, U7R0J8)
  alpha-D-glucosamine 6-phosphate + H2O = beta-D-fructose 6-phosphate + NH4(+) [RHEA:12172]

Pathway: N-acetylneuraminate degradation (amino-sugar metabolism) in Photorhabdus temperata J3.
